1891094.4 (emmamglass/ProbioticsAndWomensHealth): Limonene and pinene degradation
Organism: Pandoraea fibrosis
9 reactions and 28 genes.
The model file names no subsystems; reactions are grouped by the subsystem or pathway that their identifiers have in BiGG, VMH, KEGG or MetaCyc, so a group may be only a fragment of its pathway.
The model names genes by KEGG entries, such as nsr:NS506_01995. These are probably homologs, not this organism's own genes.

1. 4-isopropenyl-7-methyloxepan-2-one lactonohydrolase (rxn14136_c), EC 3.1.1.83
   (4S,7R)-4-Isopropenyl-7-methyl-2-oxo-oxepanone + H2O → (3S)-6-Hydroxy-3-isopropenyl-heptanoate + H+  (cytosol)
   Genes: nsr:NS506_01995 or rhz:RHPLAN_03320 or kphy:AOZ06_24390 or lmoi:VV02_16325 or rbs:RHODOSMS8_02362 or brc:BCCGELA001_30945 or lmoi:VV02_08280

2. cis-2-Methyl-5-isopropylhexa-2,5-dienoyl-CoA hydro-lyase (rxn04274_c), EC 4.2.1.17
   cis-2-Methyl-5-isopropylhexa-2,5-dienoyl-CoA + H2O ⇌ 3-Hydroxy-2,6-dimethyl-5-methylene-heptanoyl-CoA  (cytosol)
   Genes: pfib:PI93_002095 or pfib:PI93_022000 or pfib:PI93_006160 or slx:SLAV_34395 or pfib:PI93_016085 or asoc:CB4_02579 or pfib:PI93_021165 or pfib:PI93_014380

3. trans-2-Methyl-5-isopropylhexa-2,5-dienoyl-CoA hydro-lyase (rxn04275_c), EC 4.2.1.17
   trans-2-Methyl-5-isopropylhexa-2,5-dienoyl-CoA + H2O ⇌ 3-Hydroxy-2,6-dimethyl-5-methylene-heptanoyl-CoA  (cytosol)
   Genes: pfib:PI93_002095 or pfib:PI93_022000 or pfib:PI93_006160 or slx:SLAV_34395 or pfib:PI93_016085 or asoc:CB4_02579 or pfib:PI93_021165 or pfib:PI93_014380

4. Perillyl-alcohol:NAD+ oxidoreductase (rxn02772_c), EC 1.1.1.144
   Perillyl alcohol + NAD ⇌ Perillaldehyde + NADH + H+  (cytosol)
   Genes: ag:AAC25032

5. Aldehyde:NAD+ oxidoreductase (rxn04234_c), EC 1.2.1.3
   Perillaldehyde + H2O + NAD ⇌ Perillic acid + NADH + 2 H+  (cytosol)
   Genes: pfib:PI93_010870 or pfib:PI93_016285 or pfib:PI93_004755 or bxe:Bxe_A0172 or pfib:PI93_021620 or cnc:CNE_BB1p05400 or sld:T261_0279 or pfib:PI93_021125 or ctt:CtCNB1_3907 or pfib:PI93_002975

6. limonene,NADPH:oxygen oxidoreductase (rxn16230_c), EC 1.14.13.107
   (+)-Limonene + NADPH + O2 + H+ → Limonene oxide + H2O + NADP  (cytosol)
   Genes: cmb:CSW64_14700 or paut:Pdca_37180

7. (S)-limonene,NADH:oxygen oxidoreductase (rxn16222_c), EC 1.14.13.107
   NADH + O2 + H+ + Limonene → (4S)-Limonene-1,2-epoxide + H2O + NAD  (cytosol)
   Genes: cmb:CSW64_14700 or paut:Pdca_37180

8. Limonene 1,2-Monooxygenase (rxn04264_c), EC 1.14.13.107
   NADH + O2 + H+ + (+)-Limonene → H2O + NAD + Limonene oxide  (cytosol)
   Genes: cmb:CSW64_14700 or paut:Pdca_37180

9. (S)-limonene,NADPH:oxygen oxidoreductase (rxn16226_c), EC 1.14.13.107
   NADPH + O2 + H+ + Limonene → H2O + NADP + (4S)-Limonene-1,2-epoxide  (cytosol)
   Genes: cmb:CSW64_14700 or paut:Pdca_37180

Genes: nsr:NS506_01995, rhz:RHPLAN_03320, kphy:AOZ06_24390, lmoi:VV02_16325, rbs:RHODOSMS8_02362, brc:BCCGELA001_30945, lmoi:VV02_08280, pfib:PI93_010870, pfib:PI93_016285, pfib:PI93_004755, bxe:Bxe_A0172, pfib:PI93_021620, cnc:CNE_BB1p05400, sld:T261_0279, pfib:PI93_021125, ctt:CtCNB1_3907, pfib:PI93_002975, pfib:PI93_002095, pfib:PI93_022000, pfib:PI93_006160, slx:SLAV_34395, pfib:PI93_016085, asoc:CB4_02579, pfib:PI93_021165, pfib:PI93_014380, ag:AAC25032, cmb:CSW64_14700, paut:Pdca_37180